# Brucella abortus 39659

Carbohydrate-active enzymes of this genome, by CAZy family (locus or protein name [GenBank protein]).
Taxonomy ID: 235
Lineage: cellular organisms; Bacteria; Pseudomonadati; Pseudomonadota; Alphaproteobacteria; Hyphomicrobiales; Brucellaceae; Brucella/Ochrobactrum group; Brucella; Brucella melitensis group
Glycoside Hydrolases (GH) in 16 proteins; GlycosylTransferases (GT) in 23 proteins; Carbohydrate Esterases (CE) in 3 proteins; Carbohydrate-Binding Modules (CBM) in 2 proteins

GH3 (1): NBW21_08565 (NagZ) [URR90665.1]
GH23 (2): NBW21_09665 [URR92247.1]; NBW21_05900 [URR90198.1]
GH25 (2): NBW21_05880 [URR90194.1]; NBW21_15675 [URR92541.1]
GH26 (1): NBW21_15395 [URR92493.1]
GH73 (1): NBW21_00175 [URR91190.1]
GH102 (1): NBW21_02960 [URR91687.1]
GH103 (4): NBW21_05875 [URR90193.1]; NBW21_02285 [URR91564.1]; NBW21_04135 [URR91897.1]; NBW21_12470 [URR92936.1]
GH108 (2): NBW21_08060 [URR90587.1]; NBW21_08675 [URR90686.1]
GHnc (2): NBW21_11835 [URR92824.1]; NBW21_06995 [URR90394.1]
GT2 (4): NBW21_12765 [URR92990.1]; NBW21_12630 [URR92964.1]; NBW21_11320 [URR91138.1]; NBW21_08305 [URR90617.1]
GT4 (5): NBW21_09020 (fragment) [URR90748.1]; NBW21_05610 [URR92151.1]; NBW21_08070 [URR90589.1]; NBW21_10175 [URR90950.1]; NBW21_10230 [URR92256.1]
GT19 (1): NBW21_07245 (LpxB) [URR90442.1]
GT25 (2): NBW21_11200 [URR91118.1]; NBW21_05155 [URR92070.1]
GT25+GT121 (1): NBW21_09800 [URR92250.1]
GT28 (1): NBW21_05955 (MurG) [URR90208.1]
GT30 (1): NBW21_13130 (WaaA) [URR93053.1]
GT32 (1): NBW21_07415 (fragment) [URR90476.1]
GT51 (3): NBW21_09960 [URR90913.1]; NBW21_04360 (MtgA) [URR91935.1]; NBW21_08390 [URR90633.1]
GT119 (1): NBW21_05950 (FtsW) [URR90207.1]
GTnc (2): NBW21_10885 (fragment) [URR91062.1]; NBW21_08075 [URR90590.1]
CE4 (1): NBW21_11080 (PuuE) [URR91096.1]
CE9 (1): NBW21_13665 (NagA) [URR93149.1]
CE11 (1): NBW21_05990 (LpxC) [URR90214.1]
CBM50 (2): NBW21_08520 [URR90656.1]; NBW21_10650 [URR91020.1]